Selenocysteinyl-tRNA(Sec) biosynthesis in Enemella dayhoffiae

Class: Aminoacyl-tRNA biosynthesis. Proteins placed by automatic annotation (unreviewed entries).

Sub-pathway: L-seryl-tRNA(Sec) from L-serine and tRNA(Sec)
Step 1 of 1: serine--tRNA ligase (EC 6.1.1.11). Genes: serS (CGZ93_00515, A0A255HBJ4)
  tRNA(Ser) + L-serine + ATP = L-seryl-tRNA(Ser) + AMP + diphosphate + H(+) [RHEA:12292]
  tRNA(Sec) + L-serine + ATP = L-seryl-tRNA(Sec) + AMP + diphosphate + H(+) [RHEA:42580]

Sub-pathway: selenocysteinyl-tRNA(Sec) from L-seryl-tRNA(Sec) (bacterial route)
Step 1 of 1: L-seryl-tRNA(Sec) selenium transferase (EC 2.9.1.1). Genes: selA (CGZ93_11040, A0A255GYW5)
  L-seryl-tRNA(Sec) + selenophosphate + H(+) = L-selenocysteinyl-tRNA(Sec) + phosphate [RHEA:22728]
